Vitamin B12 metabolism in Schwartzia succinivorans DSM 10502
Subsystem of AGORA2 Schwartzia succinivorans DSM 10502, a genome-scale metabolic model of Schwartzia succinivorans DSM 10502, version 2.01. It holds 24 reactions and 15 genes.

reaction | equation | compartment | EC | gene rule | PMID
Cobinamide adenyltransferase | ATP + Cobinamide + H+ <=> Adenosyl cobinamide + triphosphate(5-) | cytosol | 2.5.1.17 | BUA83_RS01375 or BUA83_RS05850 | -
Adenosyl cobinamide kinase | Adenosyl cobinamide + ATP => Adenosyl cobinamide phosphate + ADP + H+ | cytosol | 2.7.1.156 | BUA83_RS04680 | -
Adenosyl cobinamide phosphate guanyltransferase | Adenosyl cobinamide phosphate + GTP + H+ => Adenosine-GDP-cobinamide + Diphosphate | cytosol | 2.7.1.156 | BUA83_RS04680 | -
Adenosylcobalamin 5-phosphate synthase | Adenosine-GDP-cobinamide + N1-(alpha-D-ribosyl)-5,6-dimethylbenzimidazole => Adenosylcobalamin + GMP + H+ | cytosol | 3.1.3.73 | BUA83_RS06165 | -
Adenosyl cobinamide kinase (GTP) | Adenosyl cobinamide + GTP => Adenosyl cobinamide phosphate + GDP + H+ | cytosol | 2.7.1.156 | BUA83_RS04680 | -
precorrin-8X methylmutase | cobalt-precorrin 8 <=> Cobyrinate | cytosol | 5.4.1.2 | BUA83_RS04670 | -
Oxygen Independent coproporphyrinogen-III oxidase | 2 S-Adenosyl-L-methionine + Coproporphyrinogen III => 2 CO2 + 2 5-Deoxyadenosine + 2 L-methionine + Protoporphyrinogen IX | cytosol | 1.3.99.22 | - | -
cob(I)yrinic acid a,c-diamide adenosyltransferase | ATP + Cob(I)yrinate a,c diamide + H+ => Adenosyl cobyrinate diamide + triphosphate(5-) | cytosol | 2.5.1.17 | BUA83_RS05850 or BUA83_RS01375 | -
adenosylcobyric acid synthase (glutamine-hydrolysing) | Adenosyl cobyrinate diamide + 4 ATP + 4 L-glutamine + 4 H2O => adenosyl-cobyric acid + 4 ADP + 4 L-glutamate + 4 H+ + 4 phosphate | cytosol | 6.3.5.10 | BUA83_RS04685 | -
adenosylcobinamide-phosphate synthase | adenosyl-cobyric acid + 1-Aminopropan-2-ol + ATP => Adenosyl cobinamide + ADP + H+ + phosphate | cytosol | 6.3.1.10 | BUA83_RS04690 | -
adenosylcobinamide-phosphate synthase | adenosyl-cobyric acid + D-1-Aminopropan-2-ol O-phosphate + ATP => Adenosyl cobinamide phosphate + ADP + H+ + phosphate | cytosol | 6.3.1.10 | BUA83_RS04690 | -
precorrin-3B C17-methyltransferase | S-Adenosyl-L-methionine + Precorrin 3B => S-Adenosyl-L-homocysteine + 3 H+ + Precorrin 4 | cytosol | 2.1.1.131 | BUA83_RS04660 | -
S adenosyl L methionine precorrin 1 C methyltransferase | S-Adenosyl-L-methionine + Precorrin 1 <=> S-Adenosyl-L-homocysteine + dihydrosirohydrochlorin | cytosol | - | BUA83_RS00320 | -
S adenosyl L methionine uroporphyrinogen III C methyltransferase | S-Adenosyl-L-methionine + Uroporphyrinogen III <=> S-Adenosyl-L-homocysteine + H+ + Precorrin 1 | cytosol | - | BUA83_RS00320 | -
precorrin-2 C20-methyltransferase | S-Adenosyl-L-methionine + dihydrosirohydrochlorin => S-Adenosyl-L-homocysteine + H+ + Precorrin 3 A | cytosol | 2.1.1.130 | BUA83_RS00300 | -
precorrin-4 C11-methyltransferase | S-Adenosyl-L-methionine + Precorrin 4 => S-Adenosyl-L-homocysteine + H+ + Precorrin 5 | cytosol | 2.1.1.133 | BUA83_RS04650 | -
precorrin-8X methylmutase | H+ + Precorrin 8 => Hydrogenobyrinate | cytosol | 5.4.1.2 | BUA83_RS04670 | -
alpha-ribazole 5-phosphate phosphatase | N1-(5-Phospho-alpha-D-ribosyl)-5,6-dimethylbenzimidazole + H2O => phosphate + N1-(alpha-D-ribosyl)-5,6-dimethylbenzimidazole | cytosol | 3.1.3.- | - | -
sirohydrochlorin cobaltochelatase, irreversible | Co2+ + sirohydrochlorin => cobalt-precorrin 2 + H+ | cytosol | 4.99.1.3 | BUA83_RS10925 or BUA83_RS03875 or BUA83_RS03850 | -
precorrin-2 C20-methyltransferase | S-Adenosyl-L-methionine + cobalt-precorrin 2 => S-Adenosyl-L-homocysteine + cobalt-precorrin 3 + H+ | cytosol | 2.1.1.130 | BUA83_RS00300 | -
precorrin-3B C17-methyltransferase | S-Adenosyl-L-methionine + cobalt-precorrin 3 => S-Adenosyl-L-homocysteine + cobalt-precorrin 4 | cytosol | 2.1.1.131 | BUA83_RS04660 | -
precorrin-4 C11-methyltransferase | S-Adenosyl-L-methionine + cobalt-precorrin 4 => S-Adenosyl-L-homocysteine + cobalt-precorrin 5 + H+ | cytosol | 2.1.1.133 | BUA83_RS04650 | -
sirohydrochlorin ferrochelatase | Fe2+ + sirohydrochlorin => 3 H+ + Siroheme | cytosol | 2.1.1.107, 1.3.1.76, 4.99.1.4 | BUA83_RS03875 or BUA83_RS10925 or BUA83_RS03850 | -
threonine-phosphate decarboxylase | H+ + L-Threonine O-3-phosphate => D-1-Aminopropan-2-ol O-phosphate + CO2 | cytosol | 4.1.1.81 | BUA83_RS06155 | -

Genes: BUA83_RS04680, BUA83_RS04690, BUA83_RS04685, BUA83_RS06165, BUA83_RS01375, BUA83_RS05850, BUA83_RS00300, BUA83_RS04660, BUA83_RS04650, BUA83_RS04670, BUA83_RS00320, BUA83_RS10925, BUA83_RS03875, BUA83_RS03850, BUA83_RS06155